Organism: Dioscorea dumetorum
Source: MapMan bin assignment (PLAZA 5.0)

Dehydrogenase (6):
DDU049G0519, DDU278G0016, DDU407G0139, DDU526G0055, DDU556G1095, DDU739G0304

6-phosphogluconolactonase (18):
DDU219G0015, DDU256G0439, DDU411G0007, DDU411G0024, DDU413G0008, DDU413G0010, DDU506G0065, DDU565G0377, DDU637G0002, DDU637G0062, DDU638G0004, DDU638G0007, DDU640G0008, DDU640G0021, DDU791G0030, DDU801G0445, DDU886G0002, DDU886G0020

6-phosphogluconate dehydrogenase (3):
DDU612G0047, DDU256G0055, DDU898G0011

MapMan bin: Carbohydrate metabolism > oxidative pentose phosphate pathway > oxidative phase
Identifier: 3.9.1
Parent bin: Carbohydrate metabolism > oxidative pentose phosphate pathway
Child terms with annotated genes: Carbohydrate metabolism > oxidative pentose phosphate pathway > oxidative phase > glucose-6-phosphate dehydrogenase (6); Carbohydrate metabolism > oxidative pentose phosphate pathway > oxidative phase > 6-phosphogluconolactonase (18); Carbohydrate metabolism > oxidative pentose phosphate pathway > oxidative phase > 6-phosphogluconate dehydrogenase (3)
